Exchange and demand reactions in Mycobacterium malmoense IP1130001
Subsystem of EMBL GEMs Mycobacterium malmoense IP1130001, a genome-scale metabolic model of Mycobacterium malmoense IP1130001. It holds 121 reactions.

Boundary reactions, extracellular space, both ways: D-Glucose; H2O; 2-Dehydro-D-gluconate; H+; 2-Phosphoglycolate; L-Leucine; 4-Hydroxybenzoate; Chloride; 5-Methylthio-D-ribose; L-Arabinose; Acetaldehyde; Acetate; Choline; N-Acetylneuraminate; Phosphate; Acetyl-cystine-bimane; Ammonium; Acetamide; D-Alanine; Glycine; L-Serine; L-Arginine; Maltose; Fe3+; L-Lysine; Ornithine; Arsenite; Arsenate; Potassium; L-Proline; Beta-Alanine; Methanol; Bimane; Butanol; Butanesulfonate; Butanesulfonate; Butyrate (n-C4:0); Benzoate; Calcium; 1,5-Diaminopentane; Cellulose (n=6 repeating units); Choline sulfate; Magnesium; Mn2+; Co2+; Zinc; Succinate; CO2; L-Carnitine; Cu2+; Cyanate; O2; Cytidine; Decanoate (n-C10:0); 2-Dehydro-3-deoxy-D-gluconate; D-Serine; Ethanolamine; Ethanesulfonate; Ethanesulfonate; Ethanol; H2; Fe2+; Enterochelin; Fe-enterobactin; Fumarate; D-Galactose; D-Glucuronate; Beta-1,3/1,4-glucan (Barley, n=6, Glc beta1->3,4 Glc); Beta-1,3/1,4-glucan (Barley, n=4, Glc beta1->3,4 Glc); Glycine betaine; Glycerol; Hydrogen sulfide; 3-hydroxycinnamic acid; Protoheme; Hexanesulfonate; 4-Hydroxyphenylacetate; 3-(3-hydroxy-phenyl)propionate; Taurine; L-Isoleucine; Isethionic acid; Isethionate; Lactose; L-Cysteate; L-Lactate; Laminaribiose; Maltoheptaose; Molybdate; Undecaprenyl-diphospho-N-acetylmuramoyl-(N-acetylglucosamine)-L-ala-D-glu-meso-2,6-diaminopimeloyl-D-ala-D-ala; Undecaprenyl diphosphate; Methanesulfonate; Nitrous oxide; Nitrite; Nitrate; Nitric oxide; Undecaprenyl diphosphate galactose-rhamnose-mannose-abequose-acetyl; Octanoate (n-C8:0); Phenylacetic acid; Phthiocerol dimycocerosate A (Mtb); Propionate (n-C3:0); Pyridoxamine; Pyruvate; Sulfate; L-Valine; D-Ribose; Salmochelin-S4-Fe-III; Salmochelin-S4; Shikimate; Sulfur; Sulfoacetate; Sulfoacetate; Toluene; Trehalose; Thiosulfate; Undecaprenyl phosphate; Xanthine; Xylotriose; D-Xylose; Xylobiose.

Boundary reactions, cytosol, leaves the system: 4-Hydroxy-benzyl alcohol; Bis-molybdopterin guanine dinucleotide; Siroheme.